Polyprenyl Metabolism in Sulfitobacter noctilucicola NB 77
Subsystem of EMBL GEMs Sulfitobacter noctilucicola NB 77, a genome-scale metabolic model of Sulfitobacter noctilucicola NB 77. It holds 5 reactions and 2 genes.
The model file names no subsystems; reactions are grouped by the subsystem or pathway that their identifiers have in BiGG, VMH, KEGG or MetaCyc, so a group may be only a fragment of its pathway.

1. DCPDPS
   Farnesyl diphosphate + 7 Isopentenyl diphosphate => 7 Diphosphate + (E,E,E,E,E,E,E,Z,Z) Decaprenyl diphosphate  (cytosol)

2. UDPDPS2
   Isopentenyl diphosphate + (E,E,E,E,E,E,E,Z,Z) Decaprenyl diphosphate => Diphosphate + Undecaprenyl diphosphate  (cytosol)
   Genes: WP_025057509.1

3. Decaprenyl synthase, EC 2.5.1.91
   Farnesyl diphosphate + 7 Isopentenyl diphosphate => 7 Diphosphate + All trans Decaprenyl diphosphate  (cytosol)
   Genes: WP_025057509.1

4. Undecaprenyl-diphosphate synthase
   Isopentenyl diphosphate + All trans Decaprenyl diphosphate => Diphosphate + Undecaprenyl diphosphate  (cytosol)
   Genes: WP_025057509.1

5. 2C-methyl-D-erythritol 2,4 cyclodiphosphate dehydratase
   2-C-methyl-D-erythritol 2,4-cyclodiphosphate + H+ => 1-hydroxy-2-methyl-2-(E)-butenyl 4-diphosphate + H2O  (cytosol)
   Genes: WP_025054082.1